One subsystem of Gut microbiome atlas model msp_0518, a genome-scale metabolic model of unclassified Coriobacteriia (metagenomic species pangenome msp_0518): 12 reactions.
The model file names no subsystems; reactions are grouped by the subsystem or pathway that their identifiers have in BiGG, VMH, KEGG or MetaCyc, so a group may be only a fragment of its pathway.

reaction | equation | compartment | EC | gene rule | PMID
beta-D-Glucoside glucohydrolase | H2O + CELB -> 2 beta-D-Glucose | cytosol | 3.2.1.21 | - | -
alpha-D-Glucoside glucohydrolase | H2O + Maltose -> 2 D-Glucose | cytosol | 3.2.1.20 | - | -
Amylomaltase (maltotriose) | Maltose + Amylotriose <-> D-Glucose + Maltotetraose | cytosol | 2.4.1.25 | - | -
Amylomaltase (maltotetraose) | Maltose + Maltotetraose <-> D-Glucose + Maltopentaose | cytosol | 2.4.1.25 | - | -
Amylomaltase (maltopentaose) | Maltose + Maltopentaose <-> D-Glucose + Maltohexaose | cytosol | 2.4.1.25 | - | -
1,4-beta-D-Glucan glucohydrolase | H2O + CELB -> 2 D-Glucose | cytosol | 3.2.1.74, 3.2.1.21 | - | -
UDP-D-glucuronate carboxy-lyase | H+ + UDPglucuronate <-> CO2 + UDP-xylose | cytosol | 4.1.1.35 | - | -
UDPglucuronate 4-epimerase | UDPglucuronate <-> UDPgalacturonate | cytosol | 5.1.3.6 | - | -
beta-D-Glucose 1-phosphate 1,6-phosphomutase | beta-D-Glucose 1-phosphate <-> beta-D-Glucose 6-phosphate | cytosol | 5.4.2.6 | - | -
1,4-alpha-D-Glucan:orthophosphate alpha-D-glucosyltransferase | Phosphate + H+ + Starch <-> Glucose-1-phosphate + Amylose | cytosol | 2.4.1.1 | - | -
ATP:alpha-D-glucose-1-phosphate adenyltransferase | ATP + Glucose-1-phosphate <-> PPi + ADPglucose | cytosol | 2.7.7.27 | - | -
D-Glucoside glucohydrolase | H2O + D-Glucoside -> D-Glucose + ROH | cytosol | 3.2.1.21 | - | -

Subsystem: Starch and sucrose metabolism